A KEGG organism pathway
Organism: Prionailurus viverrinus (fishing cat) (Eukaryotes > Animals > Mammals > Carnivora)
Derived from the reference map by orthology, which does not show that the pathway is active here.

Interactions and regulation (reference wiring, genes placed by orthology)
* Key: -> activation, -| inhibition, => induced expression, =| repressed expression, --- binding, -+- dissociation, ..> indirect effect, -/- lost interaction, ... state change.
* ATP is linked to RHOA (relation type not given)
* RHOA -> CFL1/CFL2/125146517 [CFL] (indirect effect)
* Potassium cation is linked to the complex of NLRP3 + 125154180 [PYCARD] (relation type not given)
* the complex of NLRP3 + 125154180 [PYCARD] -> IL1B
* 3',5'-Cyclic AMP is linked to MAPK14 group (MAPK14, MAPK13, MAPK12, MAPK11) and MAPK1/MAPK3 (relation type not given)
* MAPK14 group -> FOS/JUN (phosphorylation)
* MAPK1/MAPK3 -> FOS/JUN (phosphorylation)
* SERPING1 -| the complex of C1R + C1S + C1QA/C1QB/C1QC
* the complex of C1R + C1S + C1QA/C1QB/C1QC -> the complex of 125166099 [C4] + C2
* the complex of 125166099 [C4] + C2 -> 125156563 [C3]/125156577 [C3]/125159006 [C3]; 125150343 [C5] (indirect effect)
* C4BPB/125155534 [C4BPA] -| 125166099 [C4]
* IRF1 => IL12A/IL12B
* IRF8 => IL12A/IL12B
* TLR4 -> the complex of MYD88 + TIRAP; TICAM2
* TLR4 -> MAPK1/MAPK3; GNAI2/GNAI1/GNAI3 (phosphorylation, indirect effect)
* TICAM2 -> TICAM1
* TICAM1 -> IRF3 (indirect effect)
* GNAI2/GNAI1/GNAI3 -> MAPK14 group; MAPK8/MAPK10/MAPK9; MAPK1/MAPK3 (phosphorylation, indirect effect)
* MAPK8/MAPK10/MAPK9 -> FOS/JUN (phosphorylation)
* MYD88 -> the complex of IRAK1 + IRAK4
* the complex of IRAK1 + IRAK4 -> TRAF6
* TRAF6 -> MAPK14 group; MAPK8/MAPK10/MAPK9 (phosphorylation, indirect effect)
* TRAF6 -> NFKB1/RELA (indirect effect)
* NOD1 -> IL1A/IL1B (indirect effect)
* IL1A/IL1B -> NOS2 (indirect effect)

Genes
* C1R (125170354): complement component 1, r subcomponent [K01330; EC 3.4.21.41]
* C1S (125170355): complement component 1, s subcomponent [K01331; EC 3.4.21.42]
* C2 (125166103): complement component 2 [K01332; EC 3.4.21.43]
* CALM3 (125153015): calmodulin-3 [K02183]
* CALM2 (125162422): calmodulin-2 [K02183]
* CALM1 (125168195): calmodulin-1 [K02183]
* CALML4 (125168883): LOW QUALITY PROTEIN: calmodulin-like protein 4 [K02183]
* 125170921: calmodulin-like [K02183]
* 125171182: calmodulin-like protein 3 [K02183]
* CALML6 (125174053): LOW QUALITY PROTEIN: calmodulin-like protein 6 [K02183]
* CASP3 (125163566): caspase-3 isoform X1 [K02187; EC 3.4.22.56]
* NFKB1 (125163593): nuclear factor NF-kappa-B p105 subunit isoform X1 [K02580]
* TNF (125165327): tumor necrosis factor [K03156]
* TRAF6 (125177111): TNF receptor-associated factor 6 [K03175; EC 2.3.2.27]
* C1QA (125174046): complement C1q subcomponent subunit A [K03986]
* C1QB (125173889): complement C1q subcomponent subunit B [K03987]
* C1QC (125173832): complement C1q subcomponent subunit C [K03988]
* 125166099: complement C4-A-like [K03989]
* 125156563: complement C3-like isoform X1 [K03990]
* 125156577: complement C3-like [K03990]
* 125159006: complement C3-like [K03990]
* 125150343: complement component 5 [K03994]
* SERPING1 (125146833): plasma protease C1 inhibitor [K04001]
* 125155534: complement component 4 binding protein alpha [K04002]
* C4BPB (125155777): complement component 4 binding protein beta [K04003]
* MAPK1 (125149069): mitogen-activated protein kinase 1 [K04371; EC 2.7.11.24]
* MAPK3 (125154521): mitogen-activated protein kinase 3 isoform X1 [K04371; EC 2.7.11.24]
* FOS (125168871): protein c-Fos [K04379]
* IL1A (125162334): interleukin-1 alpha [K04383]
* CD14 (125166669): monocyte differentiation antigen CD14 [K04391]
* CASP7 (125147717): caspase-7 [K04397; EC 3.4.22.60]
* MAPK8 (125148372): mitogen-activated protein kinase 8 isoform X1 [K04440; EC 2.7.11.24]
* MAPK10 (125164491): mitogen-activated protein kinase 10 isoform X1 [K04440; EC 2.7.11.24]
* MAPK9 (125167460): mitogen-activated protein kinase 9 isoform X1 [K04440; EC 2.7.11.24]
* MAPK14 (125165418): mitogen-activated protein kinase 14 isoform X1 [K04441; EC 2.7.11.24]
* MAPK13 (125166301): mitogen-activated protein kinase 13 isoform X1 [K04441; EC 2.7.11.24]
* MAPK12 (125170093): mitogen-activated protein kinase 12 [K04441; EC 2.7.11.24]
* MAPK11 (125170095): mitogen-activated protein kinase 11 [K04441; EC 2.7.11.24]
* JUN (125173215): transcription factor Jun [K04448]
* RHOA (125151867): transforming protein RhoA [K04513]
* IL1B (125162335): interleukin-1 beta [K04519]
* GNAI2 (125157897): guanine nucleotide-binding protein G(i) subunit alpha-2 [K04630]
* GNAI1 (125160707): guanine nucleotide-binding protein G(i) subunit alpha-1 isoform X1 [K04630]
* GNAI3 (125171553): guanine nucleotide-binding protein G(i) subunit alpha-3 [K04630]
* MYD88 (125174804): myeloid differentiation primary response protein MyD88 [K04729]
* IRAK1 (125159423): interleukin-1 receptor-associated kinase 1 isoform X1 [K04730; EC 2.7.11.1]
* IRAK4 (125170096): interleukin-1 receptor-associated kinase 4 isoform X1 [K04733; EC 2.7.11.1]
* RELA (125176511): transcription factor p65 [K04735]
* LY96 (125156589): lymphocyte antigen 96 [K05400]
* TIRAP (125176211): toll/interleukin-1 receptor domain-containing adapter protein isoform X1 [K05403]
* IL6 (125152182): interleukin-6 isoform X1 [K05405]
* IL12A (125175189): interleukin-12 subunit alpha [K05406]
* TICAM2 (125166591): TIR domain-containing adapter molecule 2 [K05409]
* IRF3 (125153270): interferon regulatory factor 3 isoform X1 [K05411]
* IL12B (125148412): interleukin-12 subunit beta [K05425]
* IL23A (125170215): interleukin-23 subunit alpha [K05426]
* IL10 (125155666): interleukin-10 isoform X1 [K05443]
* 125163920: C-X-C motif chemokine 5/6 [K05506]
* ITGB1 (125170118): integrin beta-1 [K05719]
* 125146517: cofilin-1-like [K05765]
* CFL1 (125147112): cofilin-1 [K05765]
* CFL2 (125168880): cofilin-2 [K05765]
* TICAM1 (125161093): TIR domain-containing adapter molecule 1 [K05842]
* ITGAM (125154610): integrin alpha-M isoform X1 [K06461]
* ITGB2 (125159095): integrin beta-2 [K06464]
* ITGA5 (125170000): integrin alpha-5 [K06484]
* NOD1 (125160115): nucleotide-binding oligomerization domain-containing protein 1 [K08727]
* IRF1 (125160820): interferon regulatory factor 1 [K09444]
* CXCL8 (125163304): interleukin-8 [K10030]
* 125148139: pulmonary surfactant-associated protein A [K10067]
* IRF8 (125158792): interferon regulatory factor 8 isoform X1 [K10155]
* TLR4 (125150458): toll-like receptor 4 isoform X1 [K10160]
* 125154180: apoptosis-associated speck-like protein containing a CARD [K12799]
* NLRP3 (125167255): NACHT, LRR and PYD domains-containing protein 3 isoform X1 [K12800]
* NOS2 (125151438): nitric oxide synthase, inducible isoform X1 [K13241; EC 1.14.13.39]

This pathway is Pertussis - Prionailurus viverrinus (fishing cat).
KEGG pathway pviv05133
Class: Human Diseases > Infectious disease: bacterial
